Txndc2
Organism: Mus musculus (translated from human by orthology)
Evidence: text mining, prediction, high-throughput screens or automatic expansion of pathway diagrams; not curated as such by hand
Identifier: H7BX21

Text-mined or predicted regulation:
1. Transcription factors without a cited paper, each regulates transcription of Txndc2: Cebpa, Fos, Gata3, Prdm14, Stat1 [PAZAR, DoRothEA confidence D]; Gata2 [ENCODE-proximal, HOCOMOCO, PAZAR, DoRothEA confidence C]; Jun [ENCODE-proximal]